One subsystem of Gut microbiome atlas model msp_0077, a genome-scale metabolic model of unclassified Lachnospiraceae (metagenomic species pangenome msp_0077): 3 reactions.
The model file names no subsystems; reactions are grouped by the subsystem or pathway that their identifiers have in BiGG, VMH, KEGG or MetaCyc, so a group may be only a fragment of its pathway.

- H2O + 4-Nitrophenyl phosphate -> Phosphate + H+ + PNP in the cytosol. 4-Nitrophenyl phosphate phosphohydrolase (EC 3.1.3.1, 3.1.3.2, 3.1.3.41), no gene assigned.
- NADPH + H+ + Chinone -> NADP + Quinol in the cytosol. NADPH:p-benzoquinone oxidoreductase (EC 1.6.5.6, 1.6.5.2), no gene assigned.
- 2 H2O + Cyanobenzene <-> NH3 + Benzoate in the cytosol. Nitrile aminohydrolase (EC 3.5.5.1), no gene assigned.

Subsystem: Aminobenzoate degradation